One subsystem of 2315729.3 (emmamglass/ProbioticsAndWomensHealth), a genome-scale metabolic model of Paenibacillus ottowii: 3 reactions and 11 genes.
The model file names no subsystems; reactions are grouped by the subsystem or pathway that their identifiers have in BiGG, VMH, KEGG or MetaCyc, so a group may be only a fragment of its pathway.
Gene identifiers with a prefix, such as atp:ATR_0560, appear to be sequence matches in KEGG and can belong to other species.

- N-Cyclohexylformamide + H+ ⇌ Cyclohexyl isocyanide + H2O in the cytosol. N-cyclohexylformamide hydro-lyase (EC 4.2.1.103), encoded by atp:ATR_0560 or llo:LLO_0768 or toq:HCG51_22895 or palg:HFP57_17800 or afi:Acife_1491.
- 2-Oxepanone + H2O → 6-Hydroxyhexanoate + H+ in the cytosol. epsilon-Caprolactone lactonohydrolase (EC 3.1.1.-, 3.1.1.17), encoded by gsn:YC6258_00636 or lmoi:VV02_16325 or aac:Aaci_1055 or amq:AMETH_2426 or gim:F1728_26430.
- Cyclohexanone + NADH + H+ ⇌ Hexalin + NAD in the cytosol. cyclohexanol:NAD+ oxidoreductase (EC 1.1.1.245, 1.1.1.90), encoded by ag:BAC80215.

Genes: atp:ATR_0560, llo:LLO_0768, toq:HCG51_22895, palg:HFP57_17800, afi:Acife_1491, gsn:YC6258_00636, lmoi:VV02_16325, aac:Aaci_1055, amq:AMETH_2426, gim:F1728_26430, ag:BAC80215

Subsystem: Caprolactam degradation